Organism: Rouxiella chamberiensis DSM 28324, genome GCF_026967475.1 (Gammaproteobacteria); 3 of 10 orthologous groups of one pathway present.

- AceF, Pyruvate/2-oxoglutarate dehydrogenase complex, dihydrolipoamide acyltransferase (E2) component (COG0508; EC 2.3.1.12): O1V66_RS14255 (WP_045048513.1, 641 aa)
- PflD, Pyruvate-formate lyase (COG1882; EC 2.3.1.54): O1V66_RS11230 (WP_045046355.1, 760 aa)
- PDC1, TPP-dependent 2-oxoacid decarboxylase, includes indolepyruvate decarboxylase (COG3961; EC 4.1.1.1): O1V66_RS01350 (WP_045047502.1, 555 aa)
Not found in this genome: AcoB (COG0022), PorA (COG0674), PorB (COG1013), PorG (COG1014), AcoA (COG1071), PorD (COG1144), AceE (COG2609)

Pathway or system: Pyruvate oxidation.
